A KEGG organism pathway
Organism: Penicillium digitatum (Eukaryotes > Fungi > Ascomycetes > Eurotiomycetes)
Genes are placed on KEGG's reference pathway by orthology. The organism may not use every step.

Reaction sequence 1:
1. L-Glutamate => gamma-L-Glutamyl-L-cysteine. ATP + L-Glutamate + L-Cysteine <=> ADP + Orthophosphate + gamma-L-Glutamyl-L-cysteine (R00894, EC 6.3.2.2). Catalysed by glutamate---cysteine ligase catalytic subunit: PDIP_24090; glutamate---cysteine ligase regulatory subunit: PDIP_23860.
2. gamma-L-Glutamyl-L-cysteine => Glutathione. ATP + gamma-L-Glutamyl-L-cysteine + Glycine <=> ADP + Orthophosphate + Glutathione (R00497, EC 6.3.2.3). Catalysed by glutathione synthase: PDIP_50400.

Further reactions:
- 5-Oxoproline => L-Glutamate. ATP + 5-Oxoproline + 2 H2O <=> ADP + Orthophosphate + L-Glutamate (R00251, EC 3.5.2.9). Catalysed by 5-oxoprolinase (ATP-hydrolysing): PDIP_10240, PDIP_14660, PDIP_46610.
- NADPH + Glutathione disulfide => NADP+ + Glutathione. 2 Glutathione + NADP+ <=> Glutathione disulfide + NADPH + H+ (R00115, EC 1.8.1.7). Catalysed by glutathione reductase (NADPH): PDIP_65840.
- Glutathione => Cys-Gly + L-Glutamate. Glutathione + H2O <=> Cys-Gly + L-Glutamate (R00494, EC 3.4.19.13). Catalysed by gamma-glutamyltranspeptidase / glutathione hydrolase: PDIP_43840, PDIP_58060.
- Cys-Gly => Glycine + L-Cysteine. Cys-Gly + H2O <=> L-Cysteine + Glycine (R00899, EC 3.4.13.-). Catalysed by Cys-Gly metallodipeptidase DUG1: PDIP_01320.
- Glutathione + L-Amino acid => (5-L-Glutamyl)-L-amino acid + Cys-Gly. Glutathione + L-Amino acid <=> Cys-Gly + (5-L-Glutamyl)-L-amino acid (R01262, EC 2.3.2.2). Catalysed by gamma-glutamyltranspeptidase / glutathione hydrolase: PDIP_43840, PDIP_58060.
- RX + Glutathione => R-S-Glutathione. RX + Glutathione <=> Halide + R-S-Glutathione (R03522, EC 2.5.1.18). Catalysed by glutathione S-transferase: PDIP_11830, PDIP_42930, PDIP_54480, PDIP_57610, PDIP_57990, PDIP_62390, PDIP_74290, PDIP_74730, PDIP_77260; glutathione dehydrogenase/transferase: PDIP_24610, PDIP_80930.
- R-S-Glutathione => R-S-Cysteinylglycine + L-Glutamate. R-S-Glutathione + H2O <=> R-S-Cysteinylglycine + L-Glutamate (R03916, EC 2.3.2.2). Catalysed by gamma-glutamyltranspeptidase / glutathione hydrolase: PDIP_43840, PDIP_58060.
- R-S-Cysteinylglycine => S-Substituted L-cysteine + Glycine. R-S-Cysteinylglycine + H2O <=> S-Substituted L-cysteine + Glycine (R04951, EC 3.4.13.-). Catalysed by Cys-Gly metallodipeptidase DUG1: PDIP_01320.
- Glutathione <=> Cys-Gly + 5-Oxoproline (R11861, EC 4.3.2.7). Catalysed by glutathione-specific gamma-glutamylcyclotransferase: PDIP_08860.
- Glutathione => Glutathione disulfide. 2 Glutathione + ROOH <=> Glutathione disulfide + H2O + ROH (R12578, EC 1.11.1.27). Catalysed by glutaredoxin/glutathione-dependent peroxiredoxin: PDIP_73090, PDIP_79860.
- Tryparedoxin => Tryparedoxin disulfide. 2'-Deoxyribonucleoside diphosphate + Tryparedoxin disulfide + H2O <=> Ribonucleoside diphosphate + Tryparedoxin (R08363, EC 1.17.4.1). Catalysed by ribonucleoside-diphosphate reductase subunit M1: PDIP_13460; ribonucleoside-diphosphate reductase subunit M2: PDIP_59320.
- Trypanothione => Trypanothione disulfide. 2'-Deoxyribonucleoside diphosphate + Trypanothione disulfide + H2O <=> Ribonucleoside diphosphate + Trypanothione (R08364, EC 1.17.4.1). Catalysed by ribonucleoside-diphosphate reductase subunit M1: PDIP_13460; ribonucleoside-diphosphate reductase subunit M2: PDIP_59320.
- NADP+ => NADPH. Isocitrate + NADP+ <=> 2-Oxoglutarate + CO2 + NADPH + H+ (R00267, EC 1.1.1.42). Catalysed by isocitrate dehydrogenase: PDIP_08750.
- NADP+ => NADPH. 6-Phospho-D-gluconate + NADP+ <=> D-Ribulose 5-phosphate + CO2 + NADPH + H+ (R01528, EC 1.1.1.44). Catalysed by 6-phosphogluconate dehydrogenase: PDIP_36230, PDIP_80210.
- NADP+ => NADPH. beta-D-Glucose 6-phosphate + NADP+ <=> D-Glucono-1,5-lactone 6-phosphate + NADPH + H+ (R02736, EC 1.1.1.363, 1.1.1.49). Catalysed by glucose-6-phosphate 1-dehydrogenase: PDIP_08960.
- L-Ornithine => Putrescine. L-Ornithine <=> Putrescine + CO2 (R00670, EC 4.1.1.17). Catalysed by ornithine decarboxylase: PDIP_50900, PDIP_87800.
- Putrescine => Spermidine. S-Adenosylmethioninamine + Putrescine <=> 5'-Methylthioadenosine + Spermidine (R01920, EC 2.5.1.16). Catalysed by spermidine synthase: PDIP_26580.
- Cadaverine => Aminopropylcadaverine. S-Adenosylmethioninamine + Cadaverine <=> 5'-Methylthioadenosine + Aminopropylcadaverine (R08359, EC 2.5.1.16). Catalysed by spermidine synthase: PDIP_26580.

Compounds on the reference map, across all species:
NADPH; NADP+; Acetyl-CoA; L-Glutamate; Glycine; Glutathione; Ascorbate; L-Ornithine; L-Cysteine; Glutathione disulfide; Putrescine; L-Amino acid; Spermidine; gamma-L-Glutamyl-L-cysteine; Spermine; RX; Cys-Gly; Cadaverine; 5-Oxoproline; Trypanothione; R-S-Glutathione; Trypanothione disulfide; Bis-gamma-glutamylcystine; (5-L-Glutamyl)-L-amino acid; Dehydroascorbate; S-Substituted L-cysteine; S-Substituted N-acetyl-L-cysteine; R-S-Cysteinylglycine; Glutathionylspermidine; Glutathionylspermine; Bis(glutathionyl)spermine; Bis(glutathionyl)spermine disulfide; Aminopropylcadaverine; Glutathionylaminopropylcadaverine; Homotrypanothione; Homotrypanothione disulfide; Tryparedoxin; Tryparedoxin disulfide

Name of this pathway: Glutathione metabolism - Penicillium digitatum
KEGG pathway pdp00480
Class: Metabolism > Metabolism of other amino acids

Modules complete in this genome:
- Glutathione biosynthesis, glutamate => glutathione (M00118)

Related pathways:
- Arginine biosynthesis; Alanine, aspartate and glutamate metabolism; Cysteine and methionine metabolism; Taurine and hypotaurine metabolism; Cyanoamino acid metabolism
